A KEGG organism pathway
Organism: Puntigrus tetrazona (Sumatra barb) (Eukaryotes > Animals > Fishes > Cypriniformes)
Genes are placed on KEGG's reference pathway by orthology. The organism may not use every step.

Interactions and regulation (reference wiring, genes placed by orthology)
- fjx1 inhibits dchs1b/dchs2/dchs1a.
- llgl1/llgl2/122341960 [LLGL] inhibits prkci.
- prkci indirectly activates rassf2a/rassf2b/rassf4a.
- rassf2a/rassf2b/rassf4a inhibits stk3.
- stk3 activates lats1/lats2 and mob1bb/mob1ba/mob1a by phosphorylation.
- lats1/lats2 inhibits yap1 by phosphorylation.
- actb2/actb1 indirectly inhibits lats1/lats2.
- tp63 activates stk3.
- mapk9 group (mapk9, mapk10, mapk8b, mapk8a) indirectly inhibits lats1/lats2.
- nf2b/nf2a binds wwc1.
- nf2b/nf2a activates sav1.
- wwc1 activates sav1.
- The complex of yap1 + tead3a group (tead3a, tead1a, tead3b, tead1b) induces expression of ccne1/ccne2/122323559 [CCNE], mycb/myca, wwc1, fjx1, crb1 group (crb1, crb2a, crb2b, 122328513 [CRB]) and wnt1.
- crb1 group binds crb1 group.
- ajuba/limd1a/122323000 [AJUBA] inhibits sav1 and lats1/lats2.
- llgl1/llgl2/122341960 [LLGL] indirectly inhibits yap1.
- The complex of tshz3a group (tshz3a, tshz1, tshz3b, 122332810 [TSHZ]) + yap1 induces expression of mycb/myca.

Genes
- wnt1 (122328477): wingless-type MMTV integration site family, member 1 [K03209]
- ppp2r1ba (122345322): protein phosphatase 2, regulatory subunit A, beta a [K03456]
- ppp2r1bb (122359079): serine/threonine-protein phosphatase 2A 65 kDa regulatory subunit A beta isoform [K03456]
- pard3aa (122329427): partitioning defective protein 3 [K04237]
- pard3ab (122360771): partitioning defective protein 3 [K04237]
- ppp2r2bb (122326071): protein phosphatase 2, regulatory subunit B, beta b isoform X1 [K04354]
- ppp2r2ca (122343266): protein phosphatase 2, regulatory subunit B, gamma a [K04354]
- ppp2r2aa (122350756): serine/threonine-protein phosphatase 2A 55 kDa regulatory subunit B alpha isoform [K04354]
- ppp2r2ab (122352958): serine/threonine-protein phosphatase 2A 55 kDa regulatory subunit B alpha isoform [K04354]
- ppp2r2d (122355524): serine/threonine-protein phosphatase 2A 55 kDa regulatory subunit B delta isoform [K04354]
- ppp2r2cb (122357349): serine/threonine-protein phosphatase 2A 55 kDa regulatory subunit B beta isoform [K04354]
- ppp2r2ba (122358100): serine/threonine-protein phosphatase 2A 55 kDa regulatory subunit B beta isoform isoform X1 [K04354]
- mycb (122325413): transcriptional regulator Myc-B [K04377]
- myca (122329955): transcriptional regulator Myc-A [K04377]
- ppp2cab (122326636): serine/threonine-protein phosphatase 2A catalytic subunit alpha isoform isoform X1 [K04382; EC 3.1.3.16]
- ppp2cb (122352582): serine/threonine-protein phosphatase 2A catalytic subunit beta isoform [K04382; EC 3.1.3.16]
- ppp2caa (122357585): protein phosphatase 2 catalytic subunit alpha a [K04382; EC 3.1.3.16]
- stk3 (122323703): serine/threonine-protein kinase 3 [K04412]
- mapk9 (122326296): mitogen-activated protein kinase 9 isoform X1 [K04440; EC 2.7.11.24]
- mapk10 (122326583): mitogen-activated protein kinase 10 isoform X1 [K04440; EC 2.7.11.24]
- mapk8b (122333386): mitogen-activated protein kinase 8 isoform X1 [K04440; EC 2.7.11.24]
- mapk8a (122356615): mitogen-activated protein kinase 8 isoform X1 [K04440; EC 2.7.11.24]
- smad1 (122350216): mothers against decapentaplegic homolog 1 [K04676]
- rerea (122328623): arginine-glutamic acid dipeptide repeats protein isoform X1 [K05628]
- rereb (122347174): arginine-glutamic acid dipeptide repeats protein isoform X1 [K05628]
- actb2 (122334390): actin, cytoplasmic 2 [K05692]
- actb1 (122347056): actin, cytoplasmic 1 [K05692]
- prkci (122323185): protein kinase C iota type [K06069; EC 2.7.11.13]
- pals1a (122361858): MAGUK p55 subfamily member 5 [K06091]
- pard6a (122323084): partitioning defective 6 homolog alpha [K06093]
- pard6gb (122324136): par-6 family cell polarity regulator gamma b [K06093]
- pard6b (122328930): partitioning defective 6 homolog beta isoform X1 [K06093]
- 122361095: partitioning defective 6 homolog gamma-like [K06093]
- llgl1 (122339866): lethal(2) giant larvae protein [K06094]
- 122341960: lethal(2) giant larvae protein [K06094]
- llgl2 (122355430): lethal(2) giant larvae protein [K06094]
- si:dkey-92j12.5 (122348139): multiple PDZ domain protein [K06095]
- 122348703: multiple PDZ domain protein [K06095]
- 122323559: G1/S-specific cyclin-E2-like [K06626]
- ccne1 (122348930): G1/S-specific cyclin-E1 [K06626]
- ccne2 (122360005): G1/S-specific cyclin-E2 isoform X1 [K06626]
- ywhae1 (122326607): 14-3-3 protein epsilon [K06630]
- ywhae2 (122349773): 14-3-3 protein epsilon [K06630]
- mob1bb (122341111): MOB kinase activator 1 [K06685]
- mob1ba (122345990): MOB kinase activator 1 [K06685]
- mob1a (122346194): MOB kinase activator 1 [K06685]
- lats1 (122324810): serine/threonine-protein kinase LATS1/2 [K08791; EC 2.7.11.1]
- lats2 (122351988): serine/threonine-protein kinase LATS1/2 [K08791; EC 2.7.11.1]
- csnk1e (122355167): casein kinase I [K08960; EC 2.7.11.1]
- tshz3a (122323108): teashirt homolog 3 [K09236]
- tshz1 (122323711): teashirt homolog 1 [K09236]
- 122332810: teashirt homolog 2 [K09236]
- tshz3b (122348755): teashirt homolog 3b [K09236]
- tead3a (122328964): transcriptional enhancer factor TEF-5 isoform X1 [K09448]
- tead1a (122330502): transcriptional enhancer factor TEF-1a [K09448]
- tead3b (122347075): TEA domain family member 3 b isoform X1 [K09448]
- tead1b (122348448): transcriptional enhancer factor TEF-1 isoform X1 [K09448]
- rassf2a (122350943): Ras association domain-containing protein 2/4 [K09851]
- rassf2b (122352962): Ras association domain-containing protein 2/4 [K09851]
- rassf4a (122356102): Ras association domain-containing protein 2/4 [K09851]
- tp63 (122346493): tumor protein 63 isoform X1 [K10149]
- dlg1b (122327566): discs large homolog 1-like protein isoform X1 [K12076]
- dlg1a (122347478): disks large homolog 1 isoform X1 [K12076]
- scrib (122349328): protein scribble [K16175]
- ywhaz (122324212): 14-3-3 protein beta/theta/zeta [K16197]
- ywhaqa (122324797): 14-3-3 protein beta/theta/zeta [K16197]
- ywhaba (122347510): 14-3-3 protein beta/theta/zeta [K16197]
- ywhabb (122350495): 14-3-3 protein beta/theta/zeta [K16197]
- ywhabl (122360745): 14-3-3 protein beta/theta/zeta [K16197]
- ywhaqb (122361754): 14-3-3 protein beta/theta/zeta [K16197]
- dchs1b (122352503): protocadherin-16/23 [K16507]
- dchs2 (122357554): protocadherin-16/23 [K16507]
- dchs1a (122359483): protocadherin-16/23 [K16507]
- lix1l (122323633): LIX1-like protein [K16673]
- fjx1 (122349493): four-jointed box protein 1 [K16674]
- zdhhc18b (122324182): palmitoyltransferase ZDHHC14/18 [K16675; EC 2.3.1.225]
- zdhhc14 (122324541): palmitoyltransferase ZDHHC14/18 [K16675; EC 2.3.1.225]
- zdhhc18a (122360521): palmitoyltransferase ZDHHC14/18 [K16675; EC 2.3.1.225]
- 122346939: lipoma-prefererred partner [K16676]
- crb1 (122328060): protein crumbs [K16681]
- 122328513: protein crumbs [K16681]
- crb2a (122340989): protein crumbs [K16681]
- crb2b (122349989): protein crumbs [K16681]
- 122323000: Wilms tumor protein 1-interacting protein homolog [K16682]
- ajuba (122348729): LIM domain-containing protein ajuba [K16682]
- limd1a (122360568): LIM domain-containing protein 1 isoform X1 [K16682]
- nf2b (122326339): merlin [K16684]
- nf2a (122345898): merlin [K16684]
- wwc1 (122326494): protein KIBRA [K16685]
- sav1 (122356987): scaffold protein salvador [K16686]
- yap1 (122362941): transcriptional coactivator YAP1 [K16687]
- dlg5b.1 (122333500): discs large protein 5 [K24050]
- dlg5a (122356365): discs large protein 5 [K24050]

This pathway is Hippo signaling pathway - fly - Puntigrus tetrazona (Sumatra barb).
KEGG pathway ptet04391
Class: Environmental Information Processing > Signal transduction

Hippo signaling is an evolutionarily conserved signaling pathway that controls organ size during development from flies to humans. The core of the drosophila pathway is a kinase cascade consisting of four proteins including Hippo, Salvador, Warts and Mats. Upon activation by stimuli such as high cell density in cell culture, the Hippo pathway kinase cascade phosphorylates and inhibits the transcriptional co-activator Yorkie, thereby promoting cell apoptosis and restricting organ size overgrowth. When the Hippo pathway is inactivated, Yorkie translocates into the nucleus to bind to transcriptional factors to promote cell growth and proliferation.
